# External stimuli response > gravity > sensing and signalling > transcription factor (SCR)

Organism: Lupinus albus
Source: MapMan bin assignment (PLAZA 5.0)

Genes assigned to this bin (1):
- Lalb_Chr19g0123861

Identifier: 26.3.1.5
Parent bin: External stimuli response > gravity > sensing and signalling
